MapMan bin: Protein homeostasis > ubiquitin-proteasome system > ubiquitin-fold protein conjugation > SUMO conjugation (sumoylation)
Species: Amborella trichopoda
Database: MapMan bin assignment (PLAZA 5.0)
Identifier: 19.2.2.2
Parent bin: Protein homeostasis > ubiquitin-proteasome system > ubiquitin-fold protein conjugation
Child terms with annotated genes: Protein homeostasis > ubiquitin-proteasome system > ubiquitin-fold protein conjugation > SUMO conjugation (sumoylation) > ubiquitin-fold protein (SUMO) (2); Protein homeostasis > ubiquitin-proteasome system > ubiquitin-fold protein conjugation > SUMO conjugation (sumoylation) > SUMO activating E1 heterodimer (2); Protein homeostasis > ubiquitin-proteasome system > ubiquitin-fold protein conjugation > SUMO conjugation (sumoylation) > SUMO conjugation E2 enzyme (SCE1) (1); Protein homeostasis > ubiquitin-proteasome system > ubiquitin-fold protein conjugation > SUMO conjugation (sumoylation) > SUMO E3 ligase activities (2); Protein homeostasis > ubiquitin-proteasome system > ubiquitin-fold protein conjugation > SUMO conjugation (sumoylation) > SUMO chain-forming-ligase E4 enzyme (PIAL) (1)

Protein homeostasis > ubiquitin-proteasome system > ubiquitin-fold protein conjugation > SUMO conjugation (sumoylation) > ubiquitin-fold protein (SUMO) (2):
- ATR0942G002
- ATR0053G055

Protein homeostasis > ubiquitin-proteasome system > ubiquitin-fold protein conjugation > SUMO conjugation (sumoylation) > SUMO activating E1 heterodimer (2):
ATR0561G084, ATR0665G307

Protein homeostasis > ubiquitin-proteasome system > ubiquitin-fold protein conjugation > SUMO conjugation (sumoylation) > SUMO conjugation E2 enzyme (SCE1) (1):
- ATR0724G097

Protein homeostasis > ubiquitin-proteasome system > ubiquitin-fold protein conjugation > SUMO conjugation (sumoylation) > SUMO E3 ligase activities (2):
- ATR0602G252
- ATR0314G036

Protein homeostasis > ubiquitin-proteasome system > ubiquitin-fold protein conjugation > SUMO conjugation (sumoylation) > SUMO chain-forming-ligase E4 enzyme (PIAL) (1):
- ATR0721G124
